Secondary metabolism > terpenoids > isoprenyl diphosphate biosynthesis > geranyl diphosphate synthase complex > catalytic subunit LSU/IDS11
Populus trichocarpa, MapMan bin assignment (PLAZA 5.0)

Identifier: 9.1.3.1.1
Parent bin: Secondary metabolism > terpenoids > isoprenyl diphosphate biosynthesis > geranyl diphosphate synthase complex

Genes assigned to this bin (2):
- LOC18099318 (geranylgeranyl pyrophosphate synthase, chloroplastic)
- LOC7478007 (geranylgeranyl pyrophosphate synthase, chloroplastic)
